Organism: Propionibacterium ruminifibrarum. Proteins placed by automatic annotation (unreviewed entries).

Sub-pathway: FMN from riboflavin (ATP route)
Step 1 of 1: riboflavin kinase (EC 2.7.1.26); FAD synthase (EC 2.7.7.2). Genes: PROPJV5_0701 (A0A375I3G0)
  riboflavin + ATP = FMN + ADP + H(+) [RHEA:14357]
  FMN + ATP + H(+) = FAD + diphosphate [RHEA:17237]

Pathway: FMN biosynthesis (cofactor biosynthesis) in Propionibacterium ruminifibrarum.
